Adenosylcobalamin biosynthesis in Brucella tritici

Class: Cofactor biosynthesis. Proteins placed by automatic annotation (unreviewed entries).

Sub-pathway: cob(II)yrinate a,c-diamide from precorrin-2 (aerobic route)
Step 9 of 10: hydrogenobyrinic acid a,c-diamide synthase (glutamine-hydrolyzing) (EC 6.3.5.9). Genes: cobB (F9K91_11520, A0A833CLE6)
  hydrogenobyrinate + 2 L-glutamine + 2 ATP + 2 H2O = hydrogenobyrinate a,c-diamide + 2 L-glutamate + 2 ADP + 2 phosphate + 2 H(+) [RHEA:12544]

Sub-pathway: cob(II)yrinate a,c-diamide from sirohydrochlorin (anaerobic route)
Step 6 of 10: cobalt-precorrin-5B (C(1))-methyltransferase (EC 2.1.1.195). Genes: cbiD (F9K91_11530, A0A833CJQ2)
  Co-precorrin-5B + S-adenosyl-L-methionine = Co-precorrin-6A + S-adenosyl-L-homocysteine [RHEA:26285]

Sub-pathway: adenosylcobalamin from cob(II)yrinate a,c-diamide
Step 2 of 7: corrinoid adenosyltransferase (EC 2.5.1.17). Genes: cobO (F9K91_11575, A0A6N6QJZ6), F9K91_20125 (A0A7X6FNY6)
  2 cob(II)alamin + reduced [electron-transfer flavoprotein] + 2 ATP = 2 adenosylcob(III)alamin + 2 triphosphate + oxidized [electron-transfer flavoprotein] + 3 H(+) [RHEA:28671]
  2 cob(II)yrinate a,c diamide + reduced [electron-transfer flavoprotein] + 2 ATP = 2 adenosylcob(III)yrinate a,c-diamide + 2 triphosphate + oxidized [electron-transfer flavoprotein] + 3 H(+) [RHEA:11528]
Step 5 of 7: adenosylcobinamide-phosphate guanylyltransferase (EC 2.7.7.62); adenosylcobinamide kinase (EC 2.7.1.156). Genes: cobU (F9K91_11590, A0A833CMT5)
  adenosylcob(III)inamide phosphate + GTP + H(+) = adenosylcob(III)inamide-GDP + diphosphate [RHEA:22712]
  adenosylcob(III)inamide + GTP = adenosylcob(III)inamide phosphate + GDP + H(+) [RHEA:15765]
  adenosylcob(III)inamide + ATP = adenosylcob(III)inamide phosphate + ADP + H(+) [RHEA:15769]
Step 7 of 7: adenosylcobinamide-GDP ribazoletransferase (EC 2.7.8.26). Genes: cobS (F9K91_10380, A0A6L3YT69)
  alpha-ribazole 5'-phosphate + adenosylcob(III)inamide-GDP = adenosylcob(III)alamin 5'-phosphate + GMP + H(+) [RHEA:23560]
  alpha-ribazole + adenosylcob(III)inamide-GDP = adenosylcob(III)alamin + GMP + H(+) [RHEA:16049]

Not placed at a step:
Member: threonine-phosphate decarboxylase (EC 4.1.1.81). Genes: F9K91_11515 (A0A833CLR8)
  O-phospho-L-threonine + H(+) = (R)-1-aminopropan-2-yl phosphate + CO2 [RHEA:11492]
Other members. Genes: F9K91_11480 (A0A6L3YS86), F9K91_11475 (A0A6N6QHM4), cobQ (F9K91_11605, A0A7X6JCI7), F9K91_11535 (A0A833CLP9), cobM (F9K91_11540, A0A833CLW8), cobD (F9K91_11510, A0A833CMI6), cbiE (F9K91_11465, A0A833CNH8), cobJ (F9K91_11485, A0A833FNQ0)
